Organism: Cytophaga hutchinsonii ATCC 33406. Proteins placed by automatic annotation (unreviewed entries).

Sub-pathway: 5-amino-6-(D-ribitylamino)uracil from GTP
Step 2 of 4: diaminohydroxyphosphoribosylaminopyrimidine deaminase (EC 3.5.4.26); 5-amino-6-(5-phosphoribosylamino)uracil reductase (EC 1.1.1.193). Genes: ribD (CHU_0203, A0A6N4SML3)
  2,5-diamino-6-hydroxy-4-(5-phosphoribosylamino)-pyrimidine + H2O + H(+) = 5-amino-6-(5-phospho-D-ribosylamino)uracil + NH4(+) [RHEA:21868]
  5-amino-6-(5-phospho-D-ribitylamino)uracil + NADP(+) = 5-amino-6-(5-phospho-D-ribosylamino)uracil + NADPH + H(+) [RHEA:17845]

Pathway: riboflavin biosynthesis (cofactor biosynthesis) in Cytophaga hutchinsonii ATCC 33406.
